A KEGG organism pathway
Organism: Gordonia otitidis (Prokaryotes > Bacteria > Actinomycetota > Gordonia)
Genes are placed on KEGG's reference pathway by orthology. The organism may not use every step.

[Reactions]
  Formaldehyde => Formate. Formaldehyde + NAD+ + H2O <=> Formate + NADH + H+ (R00604, EC 1.2.1.46). Catalysed by glutathione-independent formaldehyde dehydrogenase: LK459_09840, LK459_09875.
  Formaldehyde => Formate. 2 Formaldehyde + H2O <=> Formate + Methanol (R00614, EC 1.2.98.1). Catalysed by formaldehyde dismutase / methanol dehydrogenase: mdo (LK459_01040), mdo (LK459_01660).
  Chloroacetaldehyde => Chloroacetic acid. Chloroacetaldehyde + NAD+ + H2O <=> Chloroacetic acid + NADH + H+ (R05286, EC 1.2.1.3). Catalysed by aldehyde dehydrogenase (NAD+): LK459_02720, LK459_13955, LK459_15330.
  Chloroacetic acid => Glycolate. Chloroacetic acid + H2O <=> Glycolate + Hydrochloric acid (R05287, EC 3.8.1.2). Catalysed by 2-haloacid dehalogenase: LK459_22565.
  trans-3-Chloro-2-propene-1-ol => trans-3-Chloroallyl aldehyde. trans-3-Chloro-2-propene-1-ol + NAD+ <=> trans-3-Chloroallyl aldehyde + NADH + H+ (R05233, EC 1.1.1.1). Catalysed by S-(hydroxymethyl)glutathione dehydrogenase / alcohol dehydrogenase: LK459_05685, LK459_10235, LK459_12555, LK459_12630, LK459_12650, LK459_18870; alcohol dehydrogenase, propanol-preferring: adhP (LK459_04260), LK459_10270, LK459_16845.
  trans-3-Chloroallyl aldehyde => trans-3-Chloroacrylic acid. trans-3-Chloroallyl aldehyde + H2O <=> trans-3-Chloroacrylic acid + 2 H+ (R05237, EC 1.2.1.3). Catalysed by aldehyde dehydrogenase (NAD+): LK459_02720, LK459_13955, LK459_15330.
  cis-3-Chloro-2-propene-1-ol => cis-3-Chloroallyl aldehyde. cis-3-Chloro-2-propene-1-ol + NAD+ <=> cis-3-Chloroallyl aldehyde + NADH + H+ (R05234, EC 1.1.1.1). Catalysed by S-(hydroxymethyl)glutathione dehydrogenase / alcohol dehydrogenase: LK459_05685, LK459_10235, LK459_12555, LK459_12630, LK459_12650, LK459_18870; alcohol dehydrogenase, propanol-preferring: adhP, LK459_10270, LK459_16845.
  cis-3-Chloroallyl aldehyde => cis-3-Chloroacrylic acid. cis-3-Chloroallyl aldehyde + H2O <=> cis-3-Chloroacrylic acid + 2 H+ (R05238, EC 1.2.1.3). Catalysed by aldehyde dehydrogenase (NAD+): LK459_02720, LK459_13955, LK459_15330.

The pathway described above: Chloroalkane and chloroalkene degradation - Gordonia otitidis
KEGG pathway goi00625
Class: Metabolism > Xenobiotics biodegradation and metabolism
